Organism: Clostridium butyricum E4 str. BoNT E BL5262. Proteins placed by automatic annotation (unreviewed entries).

Sub-pathway: (S)-lactate from pyruvate
Step 1 of 1: L-lactate dehydrogenase (EC 1.1.1.27). Genes: ldh (CLP_0549, C4IB69), ldh (CLP_2840, C4IHV8), ldh (CLP_2151, C4IIB5), ldh (CLP_0246, C4IM68)
  (S)-lactate + NAD(+) = pyruvate + NADH + H(+) [RHEA:23444]

Pathway: pyruvate fermentation to lactate (fermentation) in Clostridium butyricum E4 str. BoNT E BL5262.
